GPR40 role in insulin secretion
Rattus norvegicus pathway, WikiPathways WP3958
This pathway was inferred from Homo sapiens pathway WP3958.gpml (WP3958_r140057) with a 93.0% conversion rate.
Classified as: type B pancreatic cell; insulin secretion pathway; signaling pathway; G protein mediated signaling pathway

G-protein-coupled receptor GPR40 (also known as Free fatty acid receptor 1, FFAR1) is a seven trans-membrane domain receptor which is predominantly expressed in pancreatic beta cells. It plays an essential role in fatty acid amplification of glucose-induced insulin secretion. GPR40 agonists are in second phase of preclinical trials for treatment of diabetes because of their role in improved glucose control. 
 
Binding of free fatty acids to GPR40 initiates a downstream signaling cascade which involves activation of a transducer protein, guanine nucleotide-binding protein subunit alpha-11 (GNA11). Next, phospholipase C (PLC) hormone is activated.  This hydrolyzes membrane phospholipids such as phosphatidylinositol-4-5-biphosphate into second messenger molecules inositol-1-4-5-triphosphate (IP3) and diacylglycerol (DAG). 

IP3 initiates calcium efflux from endoplasmic reticulum and increase intracellular calcium concentration.  Increased intracellular calcium concentration is involved in activating the insulin exocytosis machinery. DAG on the other hand activates PKD1. PKD1 initiates F-actin remodeling and supports the second phase of insulin exocytosis.

Steps of the pathway (the order is not curated; it follows the arrows of the diagram):
1. (Gna11, Ffar1) leads to (Plch1, Plcd3, Plcg2, Plcd1, Plcz1, Plcb1, Plce1, Plcl1, Plcb2, Plcb3, Plcg1) (PMID 24051395, 23631851)
2. (Plch1, Plcd3, Plcg2, Plcd1, Plcz1, Plcb1, Plce1, Plcl1, Plcb2, Plcb3, Plcg1) leads to DAG (PMID 24051395, 23631851)
3. (Plch1, Plcd3, Plcg2, Plcd1, Plcz1, Plcb1, Plce1, Plcl1, Plcb2, Plcb3, Plcg1) leads to Inositol 3-phosphate (PMID 24051395, 23631851)
4. DAG leads to Pkd1 (PMID 24051395, 23631851)
5. Pkd1 leads to Unknown target genes (PMID 24051395, 23631851)
6. Unknown target genes leads to F-actin remodeling enables insulin exocytosis (PMID 24051395, 23631851)
7. Inositol 3-phosphate leads to Itpr3 [endoplasmic reticulum] (PMID 24051395, 23631851)
8. Itpr3 [endoplasmic reticulum] leads to Ca²⁺ [endoplasmic reticulum] (PMID 24051395, 23631851)
9. Ca²⁺ [endoplasmic reticulum] leads to Insulin exocytosis (PMID 24051395, 23631851)

Gene products (15): Plch1, Plcd3, Plcg2, Pkd1, Itpr3, Plcd1, Plcz1, Plcb1, Gna11, Plce1, Plcl1, Plcb2, Plcb3, Ffar1, Plcg1

Small molecules: Inositol 3-phosphate (CHEBI:16595), DAG (CHEBI:18035), Ca²⁺ (CHEBI:29108)

Diagram labels: Pancreatic beta cell; Phospholipase C; Insulin containing vesicle; F-actin filaments; Endoplasmic reticulum
References:
- Poitout V et al. (2013) Modulating GPR40: therapeutic promise and potential in diabetes . PMID 24051395
- Mancini AD et al. (2013) The fatty acid receptor FFA1/GPR40 a decade later: how much do we know? Mancini AD1, Poitout V. . PMID 23631851